Organism: Moschus moschiferus. Proteins placed by automatic annotation (unreviewed entries).

Sub-pathway: hypotaurine from L-cysteine
Step 1 of 2: cysteine dioxygenase (EC 1.13.11.20). Genes: CDO1 (A0A8C6FNC8)
  L-cysteine + O2 = 3-sulfino-L-alanine + H(+) [RHEA:20441]

Pathway: taurine biosynthesis (organosulfur biosynthesis) in Moschus moschiferus.
